Organism: Zea mays
Source: MapMan bin assignment (MapMan store resource 537)

Genes assigned to this bin (3):
- LOC100285552 (ethanolaminephosphotransferase)
- LOC103625689 (choline/ethanolaminephosphotransferase 1)
- LOC103625966 (choline/ethanolaminephosphotransferase 2)

MapMan bin: Lipid metabolism > glycerolipid metabolism > phosphatidylethanolamine biosynthesis > CDP-ethanolamine pathway > aminoalcohol phosphotransferase
Identifier: 5.2.4.1.4
Parent bin: Lipid metabolism > glycerolipid metabolism > phosphatidylethanolamine biosynthesis > CDP-ethanolamine pathway
